Pathway: Gas6 - Axl signaling axis
Species: Mus musculus
Database: Rat Genome Database Pathway Ontology annotations
Description: Gas6, a vitamin K-dependent growth factor signals through the Axl subfamily of tyrosine kinase receptors. The Gas6-Axl axis appears to be involved in growth and survival of various cell types as well as in tissue remodeling and regeneration. Deregulation of the axis is involved in a number of conditions, particularly renal.
Identifier: PW:0000495
Parent terms: is a growth factor signaling pathway
Evidence codes: ISO sequence orthology

Genes annotated directly (2):
- Gas6 (growth arrest specific 6): ISO PMID:16285961
- Axl (AXL receptor tyrosine kinase): ISO PMID:16285961
